Folate biosynthesis - Sulfurovum indicum
KEGG pathway sinu00790
Organism: Sulfurovum indicum (Prokaryotes > Bacteria > Campylobacterota > Sulfurovum)
Projected from a reference pathway through KEGG orthologs, so not all of it need apply to this organism.
Class: Metabolism > Metabolism of cofactors and vitamins

## PreQ1 biosynthesis, GTP => 7-Aminomethyl-7-deazaguanine (module M00988, complete in this genome)
1. GTP => Formamidopyrimidine nucleoside triphosphate. GTP + H2O <=> Formamidopyrimidine nucleoside triphosphate (R00428, EC 3.5.4.16). Catalysed by GTP cyclohydrolase IA: folE (IMZ28_10840); GTP cyclohydrolase I: IMZ28_09200.
2. Formamidopyrimidine nucleoside triphosphate => 2,5-Diaminopyrimidine nucleoside triphosphate. Formamidopyrimidine nucleoside triphosphate + H2O <=> 2,5-Diaminopyrimidine nucleoside triphosphate + Formate (R05046, EC 3.5.4.16). Catalysed by GTP cyclohydrolase IA: folE; GTP cyclohydrolase I: IMZ28_09200.
3. 2,5-Diaminopyrimidine nucleoside triphosphate <=> 2,5-Diamino-6-(5'-triphosphoryl-3',4'-trihydroxy-2'-oxopentyl)-amino-4-oxopyrimidine (R05048, EC 3.5.4.16). Catalysed by GTP cyclohydrolase IA: folE; GTP cyclohydrolase I: IMZ28_09200.
4. 2,5-Diamino-6-(5'-triphosphoryl-3',4'-trihydroxy-2'-oxopentyl)-amino-4-oxopyrimidine => 7,8-Dihydroneopterin 3'-triphosphate. 7,8-Dihydroneopterin 3'-triphosphate + H2O <=> 2,5-Diamino-6-(5'-triphosphoryl-3',4'-trihydroxy-2'-oxopentyl)-amino-4-oxopyrimidine (R04639, EC 3.5.4.16). Catalysed by GTP cyclohydrolase IA: folE; GTP cyclohydrolase I: IMZ28_09200.
5. 7,8-Dihydroneopterin 3'-triphosphate => 6-Carboxy-5,6,7,8-tetrahydropterin. 7,8-Dihydroneopterin 3'-triphosphate + H2O <=> 6-Carboxy-5,6,7,8-tetrahydropterin + Acetaldehyde + Triphosphate (R09959, EC 4.1.2.50). Catalysed by 6-pyruvoyltetrahydropterin/6-carboxytetrahydropterin synthase: IMZ28_09715.
6. 6-Carboxy-5,6,7,8-tetrahydropterin => 7-Carboxy-7-carbaguanine. 6-Carboxy-5,6,7,8-tetrahydropterin <=> 7-Carboxy-7-carbaguanine + Ammonia (R10002, EC 4.3.99.3). Catalysed by 7-carboxy-7-deazaguanine synthase: IMZ28_09775.
7. 7-Carboxy-7-carbaguanine => 7-Cyano-7-carbaguanine. 2 ATP + Ammonia + 7-Carboxy-7-carbaguanine <=> 2 AMP + 2 Diphosphate + 7-Cyano-7-carbaguanine (R09978, EC 6.3.4.20). Catalysed by 7-cyano-7-deazaguanine synthase: queC (IMZ28_06300).
8. 7-Cyano-7-carbaguanine => 7-Aminomethyl-7-carbaguanine. 7-Aminomethyl-7-carbaguanine + 2 NADP+ <=> 7-Cyano-7-carbaguanine + 2 NADPH + 2 H+ (R07605, EC 1.7.1.13). Catalysed by 7-cyano-7-deazaguanine reductase: queF (IMZ28_10120).

## Molybdenum cofactor biosynthesis, GTP => molybdenum cofactor (module M00880, complete in this genome)
1. GTP => (8S)-3',8-Cyclo-7,8-dihydroguanosine 5'-triphosphate. GTP + S-Adenosyl-L-methionine + Reduced acceptor <=> (8S)-3',8-Cyclo-7,8-dihydroguanosine 5'-triphosphate + 5'-Deoxyadenosine + L-Methionine + Acceptor (R09394, EC 4.1.99.22). Catalysed by GTP 3',8-cyclase: moaA (IMZ28_09780).
2. (8S)-3',8-Cyclo-7,8-dihydroguanosine 5'-triphosphate => Precursor Z. (8S)-3',8-Cyclo-7,8-dihydroguanosine 5'-triphosphate + H2O <=> Precursor Z + Diphosphate (R11372, EC 4.6.1.17). Catalysed by cyclic pyranopterin monophosphate synthase: moaC (IMZ28_10525).
3. Precursor Z => Molybdopterin. Precursor Z + 2 Thiocarboxy-[sulfur-carrier protein] <=> Molybdopterin + 2 Sulfur-carrier protein (R09395, EC 2.8.1.12). Catalysed by molybdopterin synthase catalytic subunit: IMZ28_10280.
4. Molybdopterin => Adenylated molybdopterin. ATP + Molybdopterin <=> Diphosphate + Adenylated molybdopterin (R09726, EC 2.7.7.75). Catalysed by molybdopterin adenylyltransferase: mog (IMZ28_05800).
5. Adenylated molybdopterin => Molybdoenzyme molybdenum cofactor. Adenylated molybdopterin + Molybdate <=> Molybdoenzyme molybdenum cofactor + AMP + H2O (R09735, EC 2.10.1.1). Catalysed by molybdopterin molybdotransferase: IMZ28_07315, IMZ28_09465, IMZ28_10275.

## Tetrahydrofolate biosynthesis, GTP => THF (module M00126, partly present)
1. GTP => Formamidopyrimidine nucleoside triphosphate. Reaction R00428 (folE, IMZ28_09200), as in step 1 of module M00988.
2. Formamidopyrimidine nucleoside triphosphate => 2,5-Diaminopyrimidine nucleoside triphosphate. Reaction R05046 (folE, IMZ28_09200), as in step 2 of module M00988.
3. 2,5-Diaminopyrimidine nucleoside triphosphate => 2,5-Diamino-6-(5'-triphosphoryl-3',4'-trihydroxy-2'-oxopentyl)-amino-4-oxopyrimidine. Reaction R05048 (folE, IMZ28_09200), as in step 3 of module M00988.
4. 2,5-Diamino-6-(5'-triphosphoryl-3',4'-trihydroxy-2'-oxopentyl)-amino-4-oxopyrimidine => 7,8-Dihydroneopterin 3'-triphosphate. Reaction R04639 (folE, IMZ28_09200), as in step 4 of module M00988.
5. 7,8-Dihydroneopterin 3'-triphosphate => Dihydroneopterin phosphate. Reaction R04638. No gene is listed for this step.
6. Dihydroneopterin phosphate => 7,8-Dihydroneopterin. Reaction R04621. No gene is listed for this step.
7. 7,8-Dihydroneopterin => 6-(Hydroxymethyl)-7,8-dihydropterin. 7,8-Dihydroneopterin <=> Glycolaldehyde + 6-(Hydroxymethyl)-7,8-dihydropterin (R03504, EC 4.1.2.25). Catalysed by 7,8-dihydroneopterin aldolase/epimerase/oxygenase: IMZ28_02155.
8. 6-(Hydroxymethyl)-7,8-dihydropterin => 6-Hydroxymethyl-7,8-dihydropterin diphosphate. ATP + 6-(Hydroxymethyl)-7,8-dihydropterin <=> AMP + 6-Hydroxymethyl-7,8-dihydropterin diphosphate (R03503, EC 2.7.6.3). Catalysed by 2-amino-4-hydroxy-6-hydroxymethyldihydropteridine diphosphokinase: folK (IMZ28_04700).
9. From the product of step 7: 6-(Hydroxymethyl)-7,8-dihydropterin => Dihydropteroate. 6-(Hydroxymethyl)-7,8-dihydropterin + 4-Aminobenzoate <=> Dihydropteroate + H2O (R03066, EC 2.5.1.15). Catalysed by dihydropteroate synthase: folP (IMZ28_08685).
10. From the product of step 8: 6-Hydroxymethyl-7,8-dihydropterin diphosphate => Dihydropteroate. 6-Hydroxymethyl-7,8-dihydropterin diphosphate + 4-Aminobenzoate <=> Diphosphate + Dihydropteroate (R03067, EC 2.5.1.15). Catalysed by dihydropteroate synthase: folP.
11. Dihydropteroate => Dihydrofolate. ATP + Dihydropteroate + L-Glutamate <=> ADP + Orthophosphate + Dihydrofolate (R02237, EC 6.3.2.12, 6.3.2.17). Catalysed by dihydrofolate synthase / folylpolyglutamate synthase: IMZ28_02085.
12. Dihydrofolate <=> Tetrahydrofolate. Reaction R00936 or R00939. No gene is listed for this step.

## Further reactions
GTP => 2,5-Diamino-6-(5-phospho-D-ribosylamino)pyrimidin-4(3H)-one. GTP + 4 H2O <=> Formate + 2,5-Diamino-6-(5-phospho-D-ribosylamino)pyrimidin-4(3H)-one + 2 Orthophosphate (R00425, EC 3.5.4.25). Catalysed by GTP cyclohydrolase II: ribA (IMZ28_01870); 3,4-dihydroxy 2-butanone 4-phosphate synthase / GTP cyclohydrolase II: IMZ28_05280.
7,8-Dihydroneopterin 3'-triphosphate => 6-Pyruvoyltetrahydropterin. 7,8-Dihydroneopterin 3'-triphosphate <=> 6-Pyruvoyltetrahydropterin + Triphosphate (R04286, EC 4.2.3.12). Catalysed by 6-pyruvoyltetrahydropterin/6-carboxytetrahydropterin synthase: IMZ28_09715.
7,8-Dihydroneopterin => 7,8-Dihydroxanthopterin. 7,8-Dihydroneopterin + Oxygen <=> 7,8-Dihydroxanthopterin + Formate + Glycolaldehyde (R11037, EC 1.13.11.81). Catalysed by 7,8-dihydroneopterin aldolase/epimerase/oxygenase: IMZ28_02155.
7,8-Dihydroneopterin <=> 7,8-Dihydromonapterin (R11073, EC 5.1.99.8). Catalysed by 7,8-dihydroneopterin aldolase/epimerase/oxygenase: IMZ28_02155.
Tetrahydrofolate <=> THF-L-glutamate. ATP + Tetrahydrofolate + L-Glutamate <=> ADP + Orthophosphate + THF-L-glutamate (R00942, EC 6.3.2.17). Catalysed by dihydrofolate synthase / folylpolyglutamate synthase: IMZ28_02085.
Molybdoenzyme molybdenum cofactor => Guanylyl molybdenum cofactor. Molybdoenzyme molybdenum cofactor + GTP <=> Guanylyl molybdenum cofactor + Diphosphate (R11581, EC 2.7.7.77). Catalysed by molybdenum cofactor guanylyltransferase: mobA (IMZ28_10735).
Chorismate => 4-Amino-4-deoxychorismate. Chorismate + L-Glutamine <=> 4-Amino-4-deoxychorismate + L-Glutamate (R01716, EC 2.6.1.85). Catalysed by para-aminobenzoate synthetase component I: IMZ28_01950.
4-Amino-4-deoxychorismate => 4-Aminobenzoate. 4-Amino-4-deoxychorismate <=> 4-Aminobenzoate + Pyruvate (R05553, EC 4.1.3.38). Catalysed by 4-amino-4-deoxychorismate lyase: IMZ28_09030.
THF-polyglutamate <=> THF-polyglutamate. ATP + THF-polyglutamate(n) + L-Glutamate <=> ADP + Orthophosphate + THF-polyglutamate(n+1) (R04241, EC 6.3.2.17). Catalysed by dihydrofolate synthase / folylpolyglutamate synthase: IMZ28_02085.

## Modules complete in this genome
Molybdenum cofactor biosynthesis, GTP => molybdenum cofactor (M00880)
PreQ1 biosynthesis, GTP => 7-Aminomethyl-7-deazaguanine (M00988)
